Organism: Caulobacter henricii. Proteins placed by automatic annotation (unreviewed entries).

Member: 3-hydroxyisobutyrate dehydrogenase (EC 1.1.1.31). Genes: AQ619_09985 (A0A0P0P0L6)
  3-hydroxy-2-methylpropanoate + NAD(+) = 2-methyl-3-oxopropanoate + NADH + H(+) [RHEA:17681]

Pathway: L-valine degradation (amino-acid degradation) in Caulobacter henricii.
